A KEGG organism pathway
Organism: Nocardiopsis dassonvillei (Prokaryotes > Bacteria > Actinomycetota > Nocardiopsis)
Derived from the reference map by orthology, which does not show that the pathway is active here.

## Reaction sequence 1 (genes listed for only part of it)
1. Chorismate <=> Isochorismate (R01717, EC 5.4.4.2). Catalysed by isochorismate synthase: Ndas_1026; menaquinone-specific isochorismate synthase: Ndas_2562.
2. Isochorismate => 2-Succinyl-5-enolpyruvyl-6-hydroxy-3-cyclohexene-1-carboxylate. Isochorismate + 2-Oxoglutarate <=> 2-Succinyl-5-enolpyruvyl-6-hydroxy-3-cyclohexene-1-carboxylate + CO2 (R08165, EC 2.2.1.9). Catalysed by 2-succinyl-5-enolpyruvyl-6-hydroxy-3-cyclohexene-1-carboxylate synthase: Ndas_2565.
3. 2-Succinyl-5-enolpyruvyl-6-hydroxy-3-cyclohexene-1-carboxylate => (1R,6R)-6-Hydroxy-2-succinylcyclohexa-2,4-diene-1-carboxylate. Reaction R08166. No gene is listed for this step.
4. (1R,6R)-6-Hydroxy-2-succinylcyclohexa-2,4-diene-1-carboxylate => 2-Succinylbenzoate. 2-Succinylbenzoate + H2O <=> (1R,6R)-6-Hydroxy-2-succinylcyclohexa-2,4-diene-1-carboxylate (R04031, EC 4.2.1.113). Catalysed by o-succinylbenzoate synthase: Ndas_0621, Ndas_2566.
5. 2-Succinylbenzoate => 2-Succinylbenzoyl-CoA. ATP + 2-Succinylbenzoate + CoA <=> AMP + Diphosphate + 2-Succinylbenzoyl-CoA (R04030, EC 6.2.1.26). Catalysed by o-succinylbenzoate---CoA ligase: Ndas_2568.
6. 2-Succinylbenzoyl-CoA <=> 1,4-Dihydroxy-2-naphthoyl-CoA. 2-Succinylbenzoyl-CoA <=> 1,4-Dihydroxy-2-naphthoyl-CoA + H2O (R07263, EC 4.1.3.36). Catalysed by naphthoate synthase: Ndas_2567.
7. 1,4-Dihydroxy-2-naphthoyl-CoA => 1,4-Dihydroxy-2-naphthoate. Reaction R07262. No gene is listed for this step.
8. 1,4-Dihydroxy-2-naphthoate + all-trans-Polyprenyl diphosphate => Demethylmenaquinol. all-trans-Polyprenyl diphosphate + 1,4-Dihydroxy-2-naphthoate <=> Demethylmenaquinol + Diphosphate + CO2 (R10757, EC 2.5.1.74). Catalysed by 1,4-dihydroxy-2-naphthoate polyprenyltransferase: Ndas_0643.
9. Demethylmenaquinol => Menaquinol. Demethylmenaquinol + S-Adenosyl-L-methionine <=> Menaquinol + S-Adenosyl-L-homocysteine (R09736, EC 2.1.1.163). Catalysed by demethylmenaquinone methyltransferase / 2-methoxy-6-polyprenyl-1,4-benzoquinol methylase: Ndas_5051.

## Further reactions
* 2-Methoxy-6-all-trans-polyprenyl-1,4-benzoquinol => 5-Methoxy-2-methyl-3-(all-trans-polyprenyl)benzene-1,4-diol. S-Adenosyl-L-methionine + 2-Methoxy-6-all-trans-polyprenyl-1,4-benzoquinol <=> S-Adenosyl-L-homocysteine + 5-Methoxy-2-methyl-3-(all-trans-polyprenyl)benzene-1,4-diol (R09737, EC 2.1.1.201). Catalysed by demethylmenaquinone methyltransferase / 2-methoxy-6-polyprenyl-1,4-benzoquinol methylase: Ndas_5051.
* 6-Amino-6-deoxyfutalosine => Futalosine. 6-Amino-6-deoxyfutalosine + H2O <=> Futalosine + Ammonia (R10695, EC 3.5.4.40). Catalysed by aminodeoxyfutalosine deaminase: Ndas_5348.
* Phylloquinone => Phylloquinol. Phylloquinone + NADH + H+ <=> Phylloquinol + NAD+ (R03816, EC 1.6.5.2). Catalysed by NAD(P)H dehydrogenase (quinone): Ndas_1918, Ndas_2414, Ndas_3112.
* Menaquinone => Menaquinol. Menaquinone + H+ + NADH <=> Menaquinol + NAD+ (R02964, EC 1.6.5.2). Catalysed by NAD(P)H dehydrogenase (quinone): Ndas_1918, Ndas_2414, Ndas_3112.
* 2-Polyprenyl-6-methoxy-1,4-benzoquinone + S-Adenosyl-L-methionine <=> 2-Polyprenyl-3-methyl-6-methoxy-1,4-benzoquinone + S-Adenosyl-L-homocysteine (R08774). Catalysed by demethylmenaquinone methyltransferase / 2-methoxy-6-polyprenyl-1,4-benzoquinol methylase: Ndas_5051.

## Compounds on the reference map, across all species
L-Tyrosine; 4-Hydroxybenzoate; p-Coumaroyl-CoA; Chorismate; Geranyl diphosphate; Geranylgeranyl diphosphate; Ubiquinol; trans-Cinnamate; Homogentisate; 4-Coumarate; Menaquinone; Isochorismate; 3-(4-Hydroxyphenyl)pyruvate; Phylloquinone; alpha-Tocopherol; gamma-Tocopherol; 2-Succinylbenzoate; 4-Hydroxybenzoyl-CoA; 2-Succinylbenzoyl-CoA; Phylloquinol; 1,4-Dihydroxy-2-naphthoate; (R)-3-(4-Hydroxyphenyl)lactate; 4-(beta-D-Glucosyloxy)benzoate; all-trans-Nonaprenyl diphosphate; Phytyl diphosphate; 2-Polyprenylphenol; (1R,6R)-6-Hydroxy-2-succinylcyclohexa-2,4-diene-1-carboxylate; Menaquinol; all-trans-Polyprenyl diphosphate; 4-Hydroxy-3-polyprenylbenzoate; Vitamin K1 epoxide; Spirodilactone; Geranylhydroquinone; 2-Phytyl-1,4-naphthoquinone; delta-Tocopherol; beta-Tocopherol; alpha-Tocotrienol; beta-Tocotrienol; gamma-Tocotrienol; delta-Tocotrienol; 1,4-Dihydroxy-2-naphthoyl-CoA; 2-Methyl-6-phytylquinol; 2,3-Dimethyl-5-phytylquinol; 2-Succinyl-5-enolpyruvyl-6-hydroxy-3-cyclohexene-1-carboxylate; Plastoquinol-9; Futalosine; Dehypoxanthine futalosine; Cyclic dehypoxanthine futalosine; 1,4-Dihydroxy-6-naphthoate; Shikonin; 2-Polyprenyl-6-hydroxyphenol; 2-Polyprenyl-6-methoxyphenol; 3,4-Dihydroxy-5-polyprenylbenzoate; 3-Methoxy-4-hydroxy-5-polyprenylbenzoate; 2-Methyl-6-solanyl-1,4-benzoquinol; Geranyl-hydroxybenzoate; 3''-Hydroxy-geranylhydroquinone; Deoxyshikonin; Dihydroechinofuran; Dihydroshikonofuran; Demethylmenaquinol; 2-Methoxy-6-all-trans-polyprenyl-1,4-benzoquinol; 5-Methoxy-2-methyl-3-(all-trans-polyprenyl)benzene-1,4-diol; 2,3-Epoxymenaquinone; 6-Geranylgeranyl-2-methylbenzene-1,4-diol; 6-Geranylgeranyl-2,3-dimethylbenzene-1,4-diol; 3-[(1-Carboxyvinyl)oxy]benzoate; 6-Amino-6-deoxyfutalosine; Demethylphylloquinol; 3-Demethylubiquinol; 2-Carboxy-1,4-naphthoquinone

The pathway described above: Ubiquinone and other terpenoid-quinone biosynthesis - Nocardiopsis dassonvillei
KEGG pathway nda00130
Class: Metabolism > Metabolism of cofactors and vitamins

Ubiquinone (UQ), also called coenzyme Q, and plastoquinone (PQ) are electron carriers in oxidative phosphorylation and photosynthesis, respectively. The quinoid nucleus of ubiquinone is derived from the shikimate pathway; 4-hydroxybenzoate is directly formed from chorismate in bacteria, while it can be formed from either chorismate or tyrosine in yeast. The following biosynthesis of terpenoid moiety involves reactions of prenylation, decarboxylation, and three hydroxylations alternating with three methylations. The order of these reactions are somewhat different between bacteria and yeast. Phylloquinone (vitamin K1), menaquinone (vitamin K2), and tocopherol (vitamin E) are fat-soluble vitamins. Phylloquinone is a compound present in all photosynthetic plants serving as a cofactor for photosystem I-mediated electron transport. Menaquinone is an obligatory component of the electron-transfer pathway in bacteria.

## Related pathways
* Oxidative phosphorylation; Phenylalanine, tyrosine and tryptophan biosynthesis; Terpenoid backbone biosynthesis
